Organism: Caulobacter vibrioides OR37. Proteins placed by automatic annotation (unreviewed entries).

Sub-pathway: L-homocysteine from O-succinyl-L-homoserine
Step 1 of 1. Genes: metZ (OR37_03290, R0EFN0)
  O-succinyl-L-homoserine + hydrogen sulfide = L-homocysteine + succinate [RHEA:27826]

Sub-pathway: L-homoserine from L-aspartate
Step 1 of 3: aspartate kinase (EC 2.7.2.4). Genes: OR37_02998 (R0EJ18)
  L-aspartate + ATP = 4-phospho-L-aspartate + ADP [RHEA:23776]
Step 2 of 3: aspartate-semialdehyde dehydrogenase (EC 1.2.1.11). Genes: asd (OR37_00671, R0D425), asd (OR37_03116, R0E5Z6)
  L-aspartate 4-semialdehyde + phosphate + NADP(+) = 4-phospho-L-aspartate + NADPH + H(+) [RHEA:24284]

Sub-pathway: L-methionine from L-homocysteine (MetH route)
Step 1 of 1: methionine synthase (EC 2.1.1.13). Genes: OR37_02888 (R0CY07)
  (6S)-5-methyl-5,6,7,8-tetrahydrofolate + L-homocysteine = (6S)-5,6,7,8-tetrahydrofolate + L-methionine [RHEA:11172]

Sub-pathway: O-acetyl-L-homoserine from L-homoserine
Step 1 of 1: homoserine O-acetyltransferase (EC 2.3.1.31). Genes: metXA (OR37_02096, R0D041)
  L-homoserine + acetyl-CoA = O-acetyl-L-homoserine + CoA [RHEA:13701]

Not placed at a step:
Other members. Genes: OR37_03946 (R0EE16)

Pathway: L-methionine biosynthesis via de novo pathway (amino-acid biosynthesis) in Caulobacter vibrioides OR37.
